XMP biosynthesis via de novo pathway in Terracoccus luteus

Class: Purine metabolism. Proteins placed by automatic annotation (unreviewed entries).

Sub-pathway: XMP from IMP
Step 1 of 1: IMP dehydrogenase (EC 1.1.1.205). Genes: guaB (DFJ68_1799, A0A495XYW0)
  IMP + NAD(+) + H2O = XMP + NADH + H(+) [RHEA:11708]
